2-deoxy-D-ribose 1-phosphate degradation in Microcebus murinus

Class: Carbohydrate degradation. Proteins placed by automatic annotation (unreviewed entries).

Sub-pathway: D-glyceraldehyde 3-phosphate and acetaldehyde from 2-deoxy-alpha-D-ribose 1-phosphate
Step 2 of 2: deoxyribose-phosphate aldolase (EC 4.1.2.4). Genes: DERA (A0A8C5UYS3)
  2-deoxy-D-ribose 5-phosphate = D-glyceraldehyde 3-phosphate + acetaldehyde [RHEA:12821]
